Pyruvate metabolism - Selenomonas timonae
KEGG pathway stim00620
Organism: Selenomonas timonae (Prokaryotes > Bacteria > other Bacillota > Selenomonas)
Derived from the reference map by orthology, which does not show that the pathway is active here.
Only part of this genome's gene assignments is listed here.
Class: Metabolism > Carbohydrate metabolism

Reactions:
- Pyruvate <=> Acetyl-CoA. 2 Reduced ferredoxin + Acetyl-CoA + CO2 + 2 H+ <=> 2 Oxidized ferredoxin + Pyruvate + CoA (R01196, EC 1.2.7.1). Catalysed by pyruvate-ferredoxin/flavodoxin oxidoreductase: nifJ (H1B31_09695).
- Pyruvate <=> Acetyl-CoA. Pyruvate + CoA + Oxidized flavodoxin <=> Acetyl-CoA + CO2 + Reduced flavodoxin (R10866, EC 1.2.8.1). Catalysed by pyruvate-ferredoxin/flavodoxin oxidoreductase: nifJ.
- Oxaloacetate <=> (S)-Malate. (S)-Malate + NAD+ <=> Oxaloacetate + NADH + H+ (R00342, EC 1.1.1.37). Catalysed by malate dehydrogenase: mdh (H1B31_08765).
- Phosphoenolpyruvate => Pyruvate. ATP + Pyruvate <=> ADP + Phosphoenolpyruvate (R00200, EC 2.7.1.40). Catalysed by pyruvate kinase: pyk (H1B31_01380).
- Acetyl phosphate => Acetate. Acetyl phosphate + H2O <=> Acetate + Orthophosphate (R00317, EC 3.6.1.7). Catalysed by acylphosphatase: H1B31_07480.
- Acetyl-CoA + Formate <=> Pyruvate. Acetyl-CoA + Formate <=> CoA + Pyruvate (R00212, EC 2.3.1.54). Catalysed by formate C-acetyltransferase: pflB (H1B31_04305).
- Oxaloacetate <=> Phosphoenolpyruvate. ATP + Oxaloacetate <=> ADP + Phosphoenolpyruvate + CO2 (R00341, EC 4.1.1.49). Catalysed by phosphoenolpyruvate carboxykinase (ATP): pckA (H1B31_00180).
- Phosphoenolpyruvate => Pyruvate. Nucleoside triphosphate + Pyruvate <=> NDP + Phosphoenolpyruvate (R02320, EC 2.7.1.40). Catalysed by pyruvate kinase: pyk.
- (S)-Malate <=> Fumarate. (S)-Malate <=> Fumarate + H2O (R01082, EC 4.2.1.2). Catalysed by fumarate hydratase, class II: fumC (H1B31_00765).
- (S)-Lactate <=> Pyruvate. (S)-Lactate + NAD+ <=> Pyruvate + NADH + H+ (R00703, EC 1.1.1.27). Catalysed by L-lactate dehydrogenase: H1B31_01735.

Modules complete in this genome:
- Pyruvate oxidation, pyruvate => acetyl-CoA (M00307)
